A KEGG organism pathway
Organism: Bradyrhizobium elkanii (Prokaryotes > Bacteria > Alphaproteobacteria > Bradyrhizobium)
The steps and any description are KEGG's general ones. This genome's genes are matched to them by orthology.

Reaction sequence 1:
Step 1: L-Glutamate => gamma-L-Glutamyl-L-cysteine. ATP + L-Glutamate + L-Cysteine <=> ADP + Orthophosphate + gamma-L-Glutamyl-L-cysteine (R00894, EC 6.3.2.2). Catalysed by glutamate---cysteine ligase: BE61_15300.
Step 2: gamma-L-Glutamyl-L-cysteine => Glutathione. ATP + gamma-L-Glutamyl-L-cysteine + Glycine <=> ADP + Orthophosphate + Glutathione (R00497, EC 6.3.2.3). Catalysed by glutathione synthase: gshB (BE61_08110).

Further reactions:
- 5-Oxoproline => L-Glutamate. ATP + 5-Oxoproline + 2 H2O <=> ADP + Orthophosphate + L-Glutamate (R00251, EC 3.5.2.9). Catalysed by 5-oxoprolinase (ATP-hydrolysing) subunit A: BE61_57200, BE61_65920.
- NADPH + Glutathione disulfide => NADP+ + Glutathione. 2 Glutathione + NADP+ <=> Glutathione disulfide + NADPH + H+ (R00115, EC 1.8.1.7). Catalysed by glutathione reductase (NADPH): gor (BE61_31260), gor (BE61_64270).
- Glutathione => Glutathione disulfide. Hydrogen peroxide + 2 Glutathione <=> Glutathione disulfide + 2 H2O (R00274, EC 1.11.1.9). Catalysed by glutathione peroxidase: BE61_34850, BE61_60960.
- Glutathione => Cys-Gly + L-Glutamate. Glutathione + H2O <=> Cys-Gly + L-Glutamate (R00494, EC 3.4.19.13). Catalysed by gamma-glutamyltranspeptidase / glutathione hydrolase: ggt (BE61_07130), ggt (BE61_09280), ggt (BE61_27690), ggt (BE61_29290), BE61_33430, ggt (BE61_63620), ggt (BE61_66970), ggt (BE61_71700), ggt (BE61_91800).
- Cys-Gly => Glycine + L-Cysteine. Cys-Gly + H2O <=> L-Cysteine + Glycine (R00899, EC 3.4.11.1). Catalysed by leucyl aminopeptidase: pepA (BE61_61280), BE61_89860.
- Glutathione + L-Amino acid => (5-L-Glutamyl)-L-amino acid + Cys-Gly. Glutathione + L-Amino acid <=> Cys-Gly + (5-L-Glutamyl)-L-amino acid (R01262, EC 2.3.2.2). Catalysed by gamma-glutamyltranspeptidase / glutathione hydrolase: ggt, BE61_33430.
- RX + Glutathione => R-S-Glutathione. RX + Glutathione <=> Halide + R-S-Glutathione (R03522, EC 2.5.1.18). Catalysed by glutathione S-transferase: BE61_03280, gst (BE61_07170), gst (BE61_08640), gst (BE61_09400), gst (BE61_14010), attY (BE61_15280), BE61_15590, gst (BE61_24360), gst (BE61_24530), gst (BE61_30140), BE61_31200, BE61_31600, gst (BE61_35010), BE61_42080, BE61_49430, BE61_58850, BE61_59490, BE61_61990, BE61_62520, BE61_85140, BE61_86050, BE61_86230.
- R-S-Glutathione => R-S-Cysteinylglycine + L-Glutamate. R-S-Glutathione + H2O <=> R-S-Cysteinylglycine + L-Glutamate (R03916, EC 2.3.2.2). Catalysed by gamma-glutamyltranspeptidase / glutathione hydrolase: ggt, BE61_33430.
- R-S-Cysteinylglycine => S-Substituted L-cysteine + Glycine. R-S-Cysteinylglycine + H2O <=> S-Substituted L-cysteine + Glycine (R04951, EC 3.4.11.1). Catalysed by leucyl aminopeptidase: pepA, BE61_89860.
- Glutathione <=> Cys-Gly + 5-Oxoproline (R11861, EC 4.3.2.7). Catalysed by glutathione-specific gamma-glutamylcyclotransferase: chaC (BE61_18230).
- Glutathione => Glutathione disulfide. 2 Glutathione + ROOH <=> Glutathione disulfide + H2O + ROH (R12578, EC 1.11.1.27). Catalysed by glutaredoxin/glutathione-dependent peroxiredoxin: BE61_88660.
- NADP+ => NADPH. Isocitrate + NADP+ <=> 2-Oxoglutarate + CO2 + NADPH + H+ (R00267, EC 1.1.1.42). Catalysed by isocitrate dehydrogenase: icdA (BE61_42640).
- NADP+ => NADPH. 6-Phospho-D-gluconate + NADP+ <=> D-Ribulose 5-phosphate + CO2 + NADPH + H+ (R01528, EC 1.1.1.44). Catalysed by 6-phosphogluconate dehydrogenase: BE61_34620.
- NADP+ => NADPH. beta-D-Glucose 6-phosphate + NADP+ <=> D-Glucono-1,5-lactone 6-phosphate + NADPH + H+ (R02736, EC 1.1.1.363, 1.1.1.49). Catalysed by glucose-6-phosphate 1-dehydrogenase: BE61_34610.
- L-Ornithine => Putrescine. L-Ornithine <=> Putrescine + CO2 (R00670, EC 4.1.1.17). Catalysed by ornithine decarboxylase: BE61_44880, speF (BE61_85790).

Name of this pathway: Glutathione metabolism - Bradyrhizobium elkanii
KEGG pathway bel00480
Class: Metabolism > Metabolism of other amino acids

Modules complete in this genome:
- Glutathione biosynthesis, glutamate => glutathione (M00118)
